Organism: Hirondellea gigas. Proteins placed by automatic annotation (unreviewed entries).

Sub-pathway: lipid IV(A) from (3R)-3-hydroxytetradecanoyl-[acyl-carrier-protein] and UDP-N-acetyl-alpha-D-glucosamine
Step 2 of 6: UDP-3-O-acyl-N-acetylglucosamine deacetylase (EC 3.5.1.108). Genes: A0A2P2IF20, A0A6A7GBV4
  a UDP-3-O-[(3R)-3-hydroxyacyl]-N-acetyl-alpha-D-glucosamine + H2O = a UDP-3-O-[(3R)-3-hydroxyacyl]-alpha-D-glucosamine + acetate [RHEA:67816]

Not placed at a step:
Other members. Genes: A0A2R5L1K4

Pathway: lipid IV(A) biosynthesis (glycolipid biosynthesis) in Hirondellea gigas.
